# Pantothenate and CoA biosynthesis - Nocardia seriolae
KEGG pathway nsr00770
Organism: Nocardia seriolae (Prokaryotes > Bacteria > Actinomycetota > Nocardia)
Genes are placed on KEGG's reference pathway by orthology. The organism may not use every step.
Class: Metabolism > Metabolism of cofactors and vitamins

Pantothenate biosynthesis, valine/L-aspartate => pantothenate (module M00119, complete in this genome)
1) L-Valine <=> 3-Methyl-2-oxobutanoic acid. L-Valine + 2-Oxoglutarate <=> 3-Methyl-2-oxobutanoic acid + L-Glutamate (R01214, EC 2.6.1.42). Catalysed by branched-chain amino acid aminotransferase: NS506_03246.
2) 3-Methyl-2-oxobutanoic acid => 2-Dehydropantoate. 5,10-Methylenetetrahydrofolate + 3-Methyl-2-oxobutanoic acid + H2O <=> Tetrahydrofolate + 2-Dehydropantoate (R01226, EC 2.1.2.11). Catalysed by 3-methyl-2-oxobutanoate hydroxymethyltransferase: panB (NS506_03123).
3) 2-Dehydropantoate <=> (R)-Pantoate. (R)-Pantoate + NADP+ <=> 2-Dehydropantoate + NADPH + H+ (R02472, EC 1.1.1.169). Catalysed by 2-dehydropantoate 2-reductase: panE (NS506_04679), NS506_05079.
4) New starting compound: L-Aspartate => beta-Alanine. L-Aspartate <=> beta-Alanine + CO2 (R00489, EC 4.1.1.11). Catalysed by aspartate 1-decarboxylase: panD (NS506_00325).
5) (R)-Pantoate + beta-Alanine => Pantothenate. ATP + (R)-Pantoate + beta-Alanine <=> AMP + Diphosphate + Pantothenate (R02473, EC 6.3.2.1). Catalysed by pantoate--beta-alanine ligase: panC (NS506_00326).

Coenzyme A biosynthesis, pantothenate => CoA (module M00120, complete in this genome)
1) Pantothenate => D-4'-Phosphopantothenate. ATP + Pantothenate <=> ADP + D-4'-Phosphopantothenate (R03018, EC 2.7.1.33). Catalysed by type I pantothenate kinase: coaA (NS506_01822); type III pantothenate kinase: coaX (NS506_00324).
2) D-4'-Phosphopantothenate => (R)-4'-Phosphopantothenoyl-L-cysteine. CTP + D-4'-Phosphopantothenate + L-Cysteine <=> CMP + Diphosphate + (R)-4'-Phosphopantothenoyl-L-cysteine (R04231, EC 6.3.2.5). Catalysed by phosphopantothenoylcysteine decarboxylase / phosphopantothenate---cysteine ligase: NS506_04118.
3) (R)-4'-Phosphopantothenoyl-L-cysteine => Pantetheine 4'-phosphate. (R)-4'-Phosphopantothenoyl-L-cysteine <=> Pantetheine 4'-phosphate + CO2 (R03269, EC 4.1.1.36). Catalysed by phosphopantothenoylcysteine decarboxylase / phosphopantothenate---cysteine ligase: NS506_04118.
4) Pantetheine 4'-phosphate <=> Dephospho-CoA. ATP + Pantetheine 4'-phosphate <=> Diphosphate + Dephospho-CoA (R03035, EC 2.7.7.3). Catalysed by pantetheine-phosphate adenylyltransferase: coaD (NS506_06508).
5) Dephospho-CoA => CoA. ATP + Dephospho-CoA <=> ADP + CoA (R00130, EC 2.7.1.24). Catalysed by dephospho-CoA kinase: coaE (NS506_03593).

Further reactions
* 3-Aminopropanal => beta-Alanine. 3-Aminopropanal + NAD+ + H2O <=> beta-Alanine + NADH + H+ (R00904, EC 1.2.1.3). Catalysed by aldehyde dehydrogenase (NAD+): NS506_00422, NS506_01040.
* Pantetheine 4'-phosphate <=> Dephospho-CoA. Dephospho-CoA + H2O <=> Pantetheine 4'-phosphate + AMP (R03036, EC 3.6.1.9). Catalysed by nucleoside triphosphate diphosphatase: rdgB (NS506_01670).
* CoA + Apo-[acyl-carrier protein] => Acyl-carrier protein + Adenosine 3',5'-bisphosphate. CoA + Apo-[acyl-carrier protein] <=> Adenosine 3',5'-bisphosphate + Acyl-carrier protein (R01625, EC 2.7.8.7). Catalysed by holo-[acyl-carrier protein] synthase: acpS (NS506_02388).
* Pyruvate => (S)-2-Acetolactate. (S)-2-Acetolactate + CO2 <=> 2 Pyruvate (R00226, EC 2.2.1.6). Catalysed by acetolactate synthase I/II/III large subunit: poxB (NS506_00999), ilvB (NS506_06601); acetolactate synthase I/III small subunit: ilvH (NS506_06600).
* (S)-2-Acetolactate => (R)-2,3-Dihydroxy-3-methylbutanoate. (R)-2,3-Dihydroxy-3-methylbutanoate + NADP+ <=> (S)-2-Acetolactate + NADPH + H+ (R04439, EC 1.1.1.86). Catalysed by ketol-acid reductoisomerase: ilvC (NS506_06599).
* (R)-2,3-Dihydroxy-3-methylbutanoate => 3-Methyl-2-oxobutanoic acid. (R)-2,3-Dihydroxy-3-methylbutanoate <=> 3-Methyl-2-oxobutanoic acid + H2O (R04441, EC 4.2.1.9). Catalysed by dihydroxy-acid dehydratase: ilvD (NS506_05490), NS506_06603.
* 5,6-Dihydrouracil => 3-Ureidopropionate. 5,6-Dihydrouracil + H2O <=> 3-Ureidopropionate (R02269, EC 3.5.2.2). Catalysed by dihydropyrimidinase: dpyS (NS506_05121).
* 3-Ureidopropionate => beta-Alanine. 3-Ureidopropionate + H2O <=> beta-Alanine + CO2 + Ammonia (R00905, EC 3.5.1.6). Catalysed by beta-ureidopropionase: NS506_05122; beta-ureidopropionase / N-carbamoyl-L-amino-acid hydrolase: NS506_02787.
* Pantetheine => Pantetheine 4'-phosphate. ATP + Pantetheine <=> ADP + Pantetheine 4'-phosphate (R02971, EC 2.7.1.33). Catalysed by type I pantothenate kinase: coaA; type III pantothenate kinase: coaX.
* N-((R)-Pantothenoyl)-L-cysteine => (R)-4'-Phosphopantothenoyl-L-cysteine. ATP + N-((R)-Pantothenoyl)-L-cysteine <=> ADP + (R)-4'-Phosphopantothenoyl-L-cysteine (R04391, EC 2.7.1.33). Catalysed by type I pantothenate kinase: coaA; type III pantothenate kinase: coaX.

Modules complete in this genome
* Valine/isoleucine biosynthesis, pyruvate => valine / 2-oxobutanoate => isoleucine (M00019)
* Pantothenate biosynthesis, valine/L-aspartate => pantothenate (M00119)
* Coenzyme A biosynthesis, pantothenate => CoA (M00120)
